Root gravitropism

Organism: Leersia perrieri
Source: Plant Reactome R-LPE-9928372; GO: gravitropism (GO:0009630)

Inferred computationally, by protein orthology, from the curated rice pathway; names of forms and residue numbers follow that pathway's proteins.

Part of: Gravitropism under normal or artificial gravity environments
Sub-pathways:
- Starch biosynthesis
- Gravity sensing and statolith sedimentation
- Polar auxin transport
- Root angle formation: elongation and curvature response

Participating genes (sub-pathways included) (55): LPERR01G10950, LPERR01G20380, LPERR01G24720, LPERR01G25000, LPERR01G25710, LPERR02G06750, LPERR02G15110, LPERR02G21250, LPERR02G23950, LPERR02G26450, LPERR03G11640, LPERR03G13050, LPERR03G15180, LPERR03G15580, LPERR03G26400, LPERR03G27770, LPERR04G01450, LPERR04G04680, LPERR04G21480, LPERR05G07400, LPERR05G09060, LPERR05G09090, LPERR05G11820, LPERR05G12200, LPERR05G17490, LPERR05G19340, LPERR05G19650, LPERR05G22710, LPERR06G00940, LPERR06G01810, LPERR06G01820, LPERR06G03680, LPERR06G07610, LPERR06G12560, LPERR06G14850, LPERR06G19560, LPERR06G23440, LPERR07G07430, LPERR07G10800, LPERR07G14050, LPERR07G22320, LPERR08G04950, LPERR08G05100, LPERR08G09730, LPERR08G17590, LPERR08G18130, LPERR08G19570, LPERR09G03150, LPERR09G08190, LPERR10G03360, LPERR10G07960, LPERR11G01920, LPERR12G02050, LPERR12G03010, LPERR12G12110
Oryza sativa Japonica Group genes: CPK13, CPK5, RBOHE, RBOHF